Central Metabolism in Nocardiopsis lucentensis DSM 44048
Subsystem of EMBL GEMs Nocardiopsis lucentensis DSM 44048, a genome-scale metabolic model of Nocardiopsis lucentensis DSM 44048. It holds 5 reactions and 9 genes.
The model file names no subsystems; reactions are grouped by the subsystem or pathway that their identifiers have in BiGG, VMH, KEGG or MetaCyc, so a group may be only a fragment of its pathway.

reaction | equation | compartment | EC | gene rule | PMID
Glycerol-3-phosphate dehydrogenase (FAD) | FAD + Glycerol 3-phosphate -> Dihydroxyacetone phosphate + FADH2 | cytosol | 1.1.99.5 | WP_017599528.1 | -
Inositol 2-dehydrogenase | Myo-Inositol + NAD+ -> H+ + NADH + 2-Inosose | cytosol | 1.1.1.18 | WP_017598572.1 or WP_017598583.1 | -
3-oxoacid CoA-transferase (Succinyl-CoA: acetoacetate) | Acetoacetate + Succinyl-CoA -> Acetoacetyl-CoA + Succinate | cytosol | 2.8.3.5 | WP_017599813.1 and WP_017599814.1 | -
Fumarate reductase / succinate dehydrogenase (irreversible) (periplasmic, membrane potential dissipating) | Menaquinone 8 [cytosol] + Succinate [cytosol] + 2 H+ [periplasm] -> Fumarate [cytosol] + 2 H+ [cytosol] + Menaquinol 8 [cytosol] | several | - | WP_017597008.1 and WP_017597009.1 and WP_086002991.1 | -
Pyruvate,phosphate dikinase. | ATP + Phosphate + Pyruvate -> AMP + H+ + Phosphoenolpyruvate + Diphosphate | cytosol | 2.7.9.1 | WP_017599608.1 | -